Glycine, serine, alanine, and threonine metabolism in Lautropia mirabilis ATCC 51599
Subsystem of AGORA2 Lautropia mirabilis ATCC 51599, a genome-scale metabolic model of Lautropia mirabilis ATCC 51599, version 2.01. It holds 16 reactions and 18 genes.
Reactions are grouped by the subsystem they have in other AGORA2 strains.

1. aspartate kinase, irreversible (ASPKi)
   L-aspartate + ATP -> 4-Phospho-L-aspartate + ADP  (cytoplasm)
   Genes: 887898.3.846.peg

2. aspartate-semialdehyde dehydrogenase (ASAD), EC 1.2.1.11
   L-Aspartate 4-semialdehyde + NADP+ + phosphate <-> 4-Phospho-L-aspartate + H+ + NADPH  (cytoplasm)
   Genes: 887898.3.2123_2.peg

3. choline dehydrogenase (CHOLD), EC 1.1.1.-, 1.1.1.1
   Choline + NAD+ -> betaine aldehyde + H+ + NADH  (cytoplasm)
   Genes: g.3587.peg.524 or g.3587.peg.2398 or g.3587.peg.46

4. betaine-aldehyde dehydrogenase (BETALDHx), EC 1.2.1.8
   betaine aldehyde + H2O + NAD+ -> glycine betaine + 2 H+ + NADH  (cytoplasm)
   Genes: g.3587.peg.319

5. betaine-aldehyde dehydrogenase (BETALDHy), EC 1.2.1.8
   betaine aldehyde + H2O + NADP+ -> glycine betaine + 2 H+ + NADPH  (cytoplasm)
   Genes: g.3587.peg.319

6. homoserine dehydrogenase (NADH) (HSDx), EC 1.1.1.3
   L-homoserine + NAD+ <-> L-Aspartate 4-semialdehyde + H+ + NADH  (cytoplasm)
   Genes: 887898.3.436.peg

7. homoserine dehydrogenase (NADPH) (HSDy), EC 1.1.1.3
   L-homoserine + NADP+ <-> L-Aspartate 4-semialdehyde + H+ + NADPH  (cytoplasm)
   Genes: 887898.3.436.peg

8. homoserine kinase (HSK), EC 2.7.1.39
   ATP + L-homoserine -> ADP + H+ + O-phosphonato-L-homoserine(2-)  (cytoplasm)
   Genes: 887898.3.peg.323

9. Threonine Synthase (THRS), EC 4.2.3.1
   H2O + O-phosphonato-L-homoserine(2-) -> phosphate + L-threonine  (cytoplasm)
   Genes: 887898.3.437.peg

10. L-Threonine Deaminase (THRD_L), EC 4.3.1.19
   L-threonine -> 2-Oxobutanoate + Ammonium  (cytoplasm)
   Genes: 887898.3.1652_3.peg

11. Phosphoserine Transaminase (PSERT), EC 2.6.1.52
   3-phosphonatooxypyruvate(3-) + L-glutamate -> 2-Oxoglutarate + O-Phospho-L-serine  (cytoplasm)
   Genes: 887898.3.185_2.peg

12. Phosphoserine Phosphatase (L-Serine) (PSP_L), EC 3.1.3.3
   H2O + O-Phospho-L-serine -> phosphate + L-serine  (cytoplasm)
   Genes: 887898.3.1788_4.peg or 887898.3.2589_4.peg

13. Glycine Hydroxymethyltransferase, Reversible (GHMT2r), EC 2.1.2.1
   L-serine + 5,6,7,8-Tetrahydrofolate <-> Glycine + H2O + 5,10-Methylenetetrahydrofolate  (cytoplasm)
   Genes: 887898.3.18.peg

14. glycine-cleavage complex (GCCa), EC 1.4.4.2
   Glycine + H+ + Lipoylprotein -> S-Aminomethyldihydrolipoylprotein + CO2  (cytoplasm)
   Genes: g.3587.peg.2025

15. glycine cleavage complex (GCCb), EC 2.1.2.10
   S-Aminomethyldihydrolipoylprotein + 5,6,7,8-Tetrahydrofolate -> Dihydrolipolprotein + 5,10-Methylenetetrahydrofolate + Ammonium  (cytoplasm)
   Genes: (g.3587.peg.2261 and g.3587.peg.2534) or g.3587.peg.1563

16. glycine-cleavage complex (GCCc), EC 1.8.1.4
   Dihydrolipolprotein + NAD+ -> H+ + Lipoylprotein + NADH  (cytoplasm)
   Genes: (g.3587.peg.2025 and g.3587.peg.2534) or unknown genes and g.3587.peg.2534)